Organism: Odontophorus gujanensis. Proteins placed by automatic annotation (unreviewed entries).

Member: diphthine--ammonia ligase (EC 6.3.1.14). Genes: Dph6 (ODOGUJ_R04384, A0A7K9YVB3)
  diphthine-[translation elongation factor 2] + NH4(+) + ATP = diphthamide-[translation elongation factor 2] + AMP + diphosphate + H(+) [RHEA:19753]
Member: 2-(3-amino-3-carboxypropyl)histidine synthase (EC 2.5.1.108). Genes: Dph1 (ODOGUJ_R12713, A0A7K9Y340)
  L-histidyl-[translation elongation factor 2] + S-adenosyl-L-methionine = 2-[(3S)-amino-3-carboxypropyl]-L-histidyl-[translation elongation factor 2] + S-methyl-5'-thioadenosine + H(+) [RHEA:36783]
Member: diphthine methyl ester synthase (EC 2.1.1.314). Genes: Dph5 (ODOGUJ_R01137, A0A7K9YSG9)
  2-[(3S)-amino-3-carboxypropyl]-L-histidyl-[translation elongation factor 2] + 4 S-adenosyl-L-methionine = diphthine methyl ester-[translation elongation factor 2] + 4 S-adenosyl-L-homocysteine + 3 H(+) [RHEA:42652]
Other members. Genes: Dph2 (ODOGUJ_R02862, A0A7K9Y8F8)

Pathway: peptidyl-diphthamide biosynthesis (protein modification) in Odontophorus gujanensis.
